Regulon: 676720820 targets
Species: Sisymbrium irio
Database: PlantRegMap
Method: promoter motif matches that lie in conserved elements or pass the FunTFBS conservation filter

Targets with a functional binding site (FunTFBS) (30):
676720980, 676726864, 676731294, 676734800, 676735690, 676736524, 676736526, 676741094, 676742580, 676745192, 676745334, 676748796, 676748898, 676752658, 676754558, 676756126, 676758336, 676759028, 676766492, 676766494, 676766998, 676769816, 676776614, 676778864, 676780748,
676783494, 676784092, 676784476, 676784596, 676788130

Targets with a motif in a conserved element (125):
676723036, 676731940, 676789754, 676744082, 676782222, 676721616, 676749544, 676713066, 676749216, 676718086, 676727296, 676757956, 676727898, 676737736, 676747702, 676788436, 676761220, 676713694, 676787212, 676735872, 676711116, 676755368, 676772298, 676729260, 676744358,
676724592, 676743986, 676760264, 676716022, 676782056, 676715538, 676725514, 676759082, 676755238, 676784244, 676789570, 676721234, 676740650, 676734880, 676721734, 676742970, 676765184, 676792608, 676733506, 676727418, 676731416, 676716236, 676774722, 676789756, 676762762,
676744710, 676781870, 676750658, 676763664, 676733138, 676726510, 676770590, 676727934, 676737502, 676759592, 676759750, 676764600, 676720924, 676789790, 676789350, 676753340, 676757006, 676750730, 676789070, 676784716, 676743048, 676762318, 676725252, 676723192, 676760268,
676735948, 676745732, 676788598, 676773508, 676732418, 676763442, 676735538, 676791808, 676721736, 676758180, 676745034, 676728076, 676742522, 676781052, 676765210, 676739882, 676762316, 676736922, 676766212, 676726898, 676730046, 676723758, 676781948, 676717380, 676742438,
676763234, 676735950, 676717730, 676754680, 676768512, 676740594, 676752740, 676741688, 676712136, 676761716, 676755240, 676794750, 676709610, 676743454, 676792906, 676735528, 676714864, 676728298, 676752188, 676755788, 676747118, 676727576, 676740694, 676763548, 676781868
